Nucleotide salvage pathway in Roseburia hominis ERR1022292
Subsystem of AGORA2 Roseburia hominis ERR1022292, a genome-scale metabolic model of Roseburia hominis ERR1022292, version 2.01. It holds 4 reactions and 5 genes.

1. Adenine Phosphoribosyltransferase, EC 2.4.2.7, 2.4.2.8
   Adenine + 5-Phospho-alpha-D-ribose 1-diphosphate -> AMP + Diphosphate  (cytosol)
   Genes: ERR1022292.contigs.RAST.CDS.5491

2. Guanine Phosphoribosyltransferase, EC 2.4.2.22, 2.4.2.7, 2.4.2.8
   Guanine + 5-Phospho-alpha-D-ribose 1-diphosphate -> GMP + Diphosphate  (cytosol)
   Genes: ERR1022292.contigs.RAST.CDS.762 or ERR1022292.contigs.RAST.CDS.4890

3. Hypoxanthine Phosphoribosyltransferase (Hypoxanthine), EC 2.4.2.8
   Hypoxanthine + 5-Phospho-alpha-D-ribose 1-diphosphate -> IMP + Diphosphate  (cytosol)
   Genes: ERR1022292.contigs.RAST.CDS.4890 or ERR1022292.contigs.RAST.CDS.762

4. uracil phosphoribosyltransferase, EC 2.4.2.9
   5-Phospho-alpha-D-ribose 1-diphosphate + uracil -> Diphosphate + UMP  (cytosol)
   Genes: unknown gene and (ERR1022292.contigs.RAST.CDS.573 or ERR1022292.contigs.RAST.CDS.335)